L-lysine biosynthesis via AAA pathway in Natrialba hulunbeirensis JCM 10989

Class: Amino-acid biosynthesis. Proteins placed by automatic annotation (unreviewed entries).

Sub-pathway: L-lysine from L-alpha-aminoadipate (Thermus route)
Step 2 of 5: [amino-group carrier protein]-L-2-aminoadipate 6-kinase (EC 2.7.2.17); [amino-group carrier protein]-L-glutamate 6-kinase (EC 2.7.2.19). Genes: lysZ (C483_10221, L9ZZP9)
  [amino-group carrier protein]-C-terminal-N-(1,4-dicarboxybutan-1-yl)-L-glutamine + ATP = [amino-group carrier protein]-C-terminal-N-(1-carboxy-5-phosphooxy-5-oxopentan-1-yl)-L-glutamine + ADP [RHEA:41944]
  [amino-group carrier protein]-C-terminal-gamma-(L-glutamyl)-L-glutamate + ATP = [amino-group carrier protein]-C-terminal-gamma-(5-phospho-L-glutamyl)-L-glutamate + ADP [RHEA:52632]
Step 3 of 5: [amino-group carrier protein]-6-phospho-L-2-aminoadipate reductase (EC 1.2.1.103); [amino-group carrier protein]-5-phospho-L-glutamate reductase (EC 1.2.1.106). Genes: argC (C483_10226, M0A119)
  [amino-group carrier protein]-C-terminal-N-(1-carboxy-5-oxopentan-1-yl)-L-glutamine + phosphate + NADP(+) = [amino-group carrier protein]-C-terminal-N-(1-carboxy-5-phosphooxy-5-oxopentan-1-yl)-L-glutamine + NADPH + H(+) [RHEA:41948]
  [amino-group carrier protein]-C-terminal-gamma-(L-glutamyl-5-semialdehyde)-L-glutamate + phosphate + NADP(+) = [amino-group carrier protein]-C-terminal-gamma-(5-phospho-L-glutamyl)-L-glutamate + NADPH + H(+) [RHEA:52668]
Step 4 of 5: [amino group carrier protein]-gamma-(L-lysyl)-L-glutamate aminotransferase (EC 2.6.1.118); [amino-group carrier protein]-gamma-(L-ornithyl)-L-glutamate aminotransferase (EC 2.6.1.124). Genes: lysJ (C483_10216, L9ZY98)
  [amino-group carrier protein]-C-terminal-gamma-(L-lysyl)-L-glutamate + 2-oxoglutarate = [amino-group carrier protein]-C-terminal-N-(1-carboxy-5-oxopentan-1-yl)-L-glutamine + L-glutamate [RHEA:41952]
  [amino-group carrier protein]-C-terminal-gamma-(L-ornithyl)-L-glutamate + 2-oxoglutarate = [amino-group carrier protein]-C-terminal-gamma-(L-glutamyl-5-semialdehyde)-L-glutamate + L-glutamate [RHEA:52672]
Step 5 of 5: [amino group carrier protein]-lysine hydrolase (EC 3.5.1.130); [amino group carrier protein]-ornithine hydrolase (EC 3.5.1.132). Genes: lysK (C483_10211, L9ZX36)
  [amino-group carrier protein]-C-terminal-gamma-(L-lysyl)-L-glutamate + H2O = [amino-group carrier protein]-C-terminal-L-glutamate + L-lysine [RHEA:48684]
  [amino-group carrier protein]-C-terminal-gamma-(L-ornithyl)-L-glutamate + H2O = [amino-group carrier protein]-C-terminal-L-glutamate + L-ornithine [RHEA:52676]
